L-valine biosynthesis in Gandjariella thermophila

Class: Amino-acid biosynthesis. Proteins placed by automatic annotation (unreviewed entries).

Sub-pathway: L-valine from pyruvate
Step 1 of 4: acetolactate synthase (EC 2.2.1.6). Genes: ilvB_2 (GTS_34770, A0A4D4J8J1), ilvH (GTS_34760, A0A4D4JD91)
  2 pyruvate + H(+) = (2S)-2-acetolactate + CO2 [RHEA:25249]
Step 2 of 4: ketol-acid reductoisomerase (NADP(+)) (EC 1.1.1.86); ketol-acid reductoisomerase [NAD(P)(+)] (EC 1.1.1.383). Genes: ilvC (GTS_34750, A0A4D4J9B7)
  (2R)-2,3-dihydroxy-3-methylbutanoate + NADP(+) = (2S)-2-acetolactate + NADPH + H(+) [RHEA:22068]
  (2R,3R)-2,3-dihydroxy-3-methylpentanoate + NADP(+) = (S)-2-ethyl-2-hydroxy-3-oxobutanoate + NADPH + H(+) [RHEA:13493]
Step 3 of 4: dihydroxy-acid dehydratase (EC 4.2.1.9). Genes: ilvD_1 (GTS_34800, A0A4D4JD75)
  (2R)-2,3-dihydroxy-3-methylbutanoate = 3-methyl-2-oxobutanoate + H2O [RHEA:24809]
  (2R,3R)-2,3-dihydroxy-3-methylpentanoate = (S)-3-methyl-2-oxopentanoate + H2O [RHEA:27694]
Step 3 of 4: dihydroxy-acid dehydratase (EC 4.2.1.9). Genes: ilvD_2 (GTS_44960, A0A4D4JG60)
  (2R,3R)-2,3-dihydroxy-3-methylpentanoate = (S)-3-methyl-2-oxopentanoate + H2O [RHEA:27694]
  (2R)-2,3-dihydroxy-3-methylbutanoate = 3-methyl-2-oxobutanoate + H2O [RHEA:24809]
Step 4 of 4: branched-chain-amino-acid transaminase (EC 2.6.1.42). Genes: ilvE (GTS_20430, A0A4D4J5P9)
  L-isoleucine + 2-oxoglutarate = (S)-3-methyl-2-oxopentanoate + L-glutamate [RHEA:24801]
  L-leucine + 2-oxoglutarate = 4-methyl-2-oxopentanoate + L-glutamate [RHEA:18321]
  L-valine + 2-oxoglutarate = 3-methyl-2-oxobutanoate + L-glutamate [RHEA:24813]
